Drug metabolism - other enzymes in unclassified Lachnospiraceae (metagenomic species pangenome msp_1407)
Subsystem of Gut microbiome atlas model msp_1407, a genome-scale metabolic model of unclassified Lachnospiraceae (metagenomic species pangenome msp_1407). It holds 10 reactions.
The model file names no subsystems; reactions are grouped by the subsystem or pathway that their identifiers have in BiGG, VMH, KEGG or MetaCyc, so a group may be only a fragment of its pathway.

1. 5'-deoxy-5-fluorocytidine aminohydrolase, EC 3.5.4.5
   NH3 + Doxifluridine -> H2O + H+ + 5'-Deoxy-5-fluorocytidine  (cytosol)

2. 5-fluorouridine:phosphate alpha-D-ribosyltransferase, EC 2.4.2.3
   Ribose 1-phosphate + 5-FU <-> Phosphate + H+ + 5-Fluorouridine  (cytosol)

3. ATP:5-fluorouridine 5'-phosphotransferase, EC 2.7.1.48
   ATP + 5-Fluorouridine <-> ADP + 5-Fluorouridine monophosphate  (cytosol)

4. 5-fluorouridine monophosphate:diphosphate, EC 2.4.2.10
   PRPP + 5-FU -> PPi + 5-Fluorouridine monophosphate  (cytosol)

5. 6-thioinosine 5'-monophosphate:diphosphate, EC 2.4.2.8
   PRPP + Mercaptopurine <-> PPi + 6-Thioinosine 5'-monophosphate  (cytosol)

6. 6-thioinosine 5'-monophosphate:NAD+ oxidoreductase, EC 1.1.1.205
   H2O + NAD + 6-Thioinosine 5'-monophosphate <-> NADH + H+ + 6-Thioxanthine 5'-monophosphate  (cytosol)

7. 6-methylthiopurine 5'-monophosphate ribonucleotide:diphosphate, EC 2.4.2.8
   PRPP + 6-Methylmercaptopurine -> PPi + 6-Methylthioinosine-5'-monophosphate  (cytosol)

8. 6-thioguanosine monophosphate:diphosphate, EC 2.4.2.8
   PRPP + Thioguanine <-> PPi + 6-Thioguanosine monophosphate  (cytosol)

9. 6-thioxanthine 5'-monophosphate:L-glutamine amido-ligase, EC 6.3.5.2
   PPi + AMP + L-Glutamate + H+ + 6-Thioguanosine monophosphate -> H2O + ATP + L-Glutamine + 6-Thioxanthine 5'-monophosphate  (cytosol)

10. SN38 glucuronide glucuronosohydrolase, EC 3.2.1.31
   H2O + SN-38G -> Glucuronate + SN-38  (cytosol)